MapMan bin: Cellular respiration > oxidative phosphorylation > NADH dehydrogenase complex > non-core modules > alpha subcomplex > component NDUFA13
Species: Phyllostachys edulis
Database: MapMan bin assignment (PLAZA 5.0)
Identifier: 2.4.1.4.1.10
Parent bin: Cellular respiration > oxidative phosphorylation > NADH dehydrogenase complex > non-core modules > alpha subcomplex

Genes assigned to this bin (2):
- PH02Gene15258
- PH02Gene05440
